MapMan bin: Protein homeostasis > protein quality control > ER Quality Control (ERQC) machinery > calnexin/calreticulin chaperone system > UDP-glucose glycoprotein glucosyltransferase (UGGT)
Species: Lonicera japonica
Database: MapMan bin assignment (PLAZA 5.0)
Identifier: 19.1.1.1.2
Parent bin: Protein homeostasis > protein quality control > ER Quality Control (ERQC) machinery > calnexin/calreticulin chaperone system

Genes assigned to this bin (2):
- Lj5A253T35
- Lj5C253T9
